Pentose phosphate pathway in Legionella shakespearei DSM 23087

Class: Carbohydrate degradation. Proteins placed by automatic annotation (unreviewed entries).

Sub-pathway: D-ribose 5-phosphate from D-ribulose 5-phosphate (non-oxidative stage)
Step 1 of 1: ribose-5-phosphate isomerase (EC 5.3.1.6). Genes: rpiA (Lsha_1197, A0A0W0Z033)
  aldehydo-D-ribose 5-phosphate = D-ribulose 5-phosphate [RHEA:14657]

Sub-pathway: D-ribulose 5-phosphate from D-glucose 6-phosphate (oxidative stage)
Step 1 of 3: glucose-6-phosphate dehydrogenase (NADP(+)) (EC 1.1.1.49); glucose-6-phosphate dehydrogenase [NAD(P)(+)] (EC 1.1.1.363). Genes: zwf (Lsha_0215, A0A0W0ZAC3)
  D-glucose 6-phosphate + NADP(+) = 6-phospho-D-glucono-1,5-lactone + NADPH + H(+) [RHEA:15841]
Step 2 of 3: 6-phosphogluconolactonase (EC 3.1.1.31). Genes: pgl (Lsha_0216, A0A0W0Z9X5)
  6-phospho-D-glucono-1,5-lactone + H2O = 6-phospho-D-gluconate + H(+) [RHEA:12556]
